Tetrahydrofolate biosynthesis in Anaerococcus vaginalis ATCC 51170

Class: Cofactor biosynthesis. Proteins placed by automatic annotation (unreviewed entries).

Other members. Genes: folA (HMPREF0078_0169, C7HSC0)
